# Tp7g03050 targets

Organism: Thellungiella parvula
Source: PlantRegMap
Method: promoter motif matches that lie in conserved elements or pass the FunTFBS conservation filter

Targets with a functional binding site (FunTFBS) (142):
Tp1g17510, Tp4g18880, Tp3g19210, Tp3g12860, Tp7g17660, Tp6g05580, Tp6g03920, Tp5g27110, Tp5g32580, Tp3g02340, Tp4g02420, Tp5g01190, Tp2g03940, Tp3g03170, Tp2g29870, Tp2g22020, Tp6g20170, Tp3g03230, Tp7g14660, Tp5g07800, Tp5g34410, Tp2g06100, Tp6g29260, Tp7g24890, Tp6g26930,
Tp3g23190, Tp2g25130, Tp3g01380, Tp2g12120, Tp7g23600, Tp5g02810, Tp6g20180, Tp6g20450, Tp5g11720, Tp5g10180, Tp4g16920, Tp6g27330, Tp3g33740, Tp5g34700, Tp3g03240, Tp4g03440, Tp2g20340, Tp4g02340, Tp1g39070, Tp3g01300, Tp3g33320, Tp5g35350, Tp1g21790, Tp1g08080, Tp2g20130,
Tp3g10100, Tp3g18940, Tp5g08400, Tp6g28460, Tp7g23140, Tp1g05410, Tp6g39940, Tp5g07460, Tp6g37230, Tp7g35160, Tp5g13060, Tp7g35700, Tp6g40800, Tp5g10590, Tp7g28960, Tp2g30760, Tp6g35120, Tp7g14670, Tp4g29710, Tp3g01180, Tp1g41090, Tp1g39060, Tp1g19680, Tp4g26710, Tp1g17490,
Tp6g05370, Tp1g20330, Tp7g17210, Tp5g31270, Tp1g02540, Tp4g13750, Tp1g32670, Tp4g18200, Tp2g30380, Tp6g20460, Tp2g30140, Tp4g04810, Tp6g35620, Tp5g11400, Tp3g23150, Tp4g19190, Tp5g09950, Tp2g22600, Tp6g01930, Tp5g00540, Tp6g33480, Tp1g14990, Tp2g01310, Tp6g02340, Tp6g40630,
Tp1g16900, Tp3g02350, Tp7g16600, Tp1g23930, Tp5g08870, Tp4g15730, Tp1g12960, Tp2g27940, Tp1g19460, Tp5g34720, Tp7g16390, Tp1g04610, Tp4g19870, Tp6g35590, Tp1g15370, Tp3g15890, Tp3g15150, Tp7g15710, Tp7g15040, Tp3g20140, Tp1g18220, Tp4g20460, Tp7g23540, Tp4g26700, Tp7g30520,
Tp6g38690, Tp3g06320, Tp1g14430, Tp6g32710, Tp4g27950, Tp4g28820, Tp2g07360, Tp5g00360, Tp3g32710, Tp7g35120, Tp3g00700, Tp5g34140, Tp4g28320, Tp6g22160, Tp7g36800, Tp5g01930, Tp7g36090

Targets with a motif in a conserved element (146):
Tp1g00590 Tp1g03850 Tp1g06920 Tp1g10040 Tp1g10050 Tp1g11550 Tp1g12020 Tp1g12080 Tp1g16000 Tp1g16350 Tp1g17500 Tp1g18500 Tp1g20890 Tp1g21390 Tp1g22870 Tp1g22990 Tp1g26350 Tp1g26430 Tp1g27150 Tp1g28600 Tp1g36370 Tp1g37260 Tp1g38050 Tp1g40040 Tp1g40360
Tp1g40550 Tp1g41150 Tp1g41460 Tp2g00300 Tp2g04690 Tp2g07460 Tp2g07710 Tp2g07790 Tp2g10290 Tp2g11900 Tp2g16030 Tp2g18250 Tp2g20710 Tp2g22070 Tp2g24070 Tp2g27870 Tp2g28220 Tp2g28810 Tp3g00120 Tp3g01610 Tp3g01830 Tp3g05800 Tp3g08030 Tp3g08610 Tp3g08700
Tp3g10730 Tp3g10740 Tp3g11360 Tp3g12250 Tp3g12870 Tp3g14270 Tp3g15210 Tp3g15220 Tp3g15540 Tp3g16160 Tp3g16420 Tp3g17550 Tp3g17750 Tp3g18740 Tp3g19300 Tp3g20150 Tp3g22700 Tp3g27060 Tp3g31650 Tp4g00560 Tp4g01570 Tp4g01860 Tp4g01880 Tp4g02460 Tp4g04310
Tp4g04680 Tp4g12280 Tp4g12290 Tp4g12750 Tp4g13230 Tp4g19530 Tp4g20890 Tp4g20940 Tp4g24870 Tp4g25300 Tp4g25310 Tp4g29690 Tp5g00350 Tp5g00820 Tp5g02280 Tp5g02340 Tp5g02470 Tp5g03530 Tp5g04150 Tp5g08660 Tp5g08670 Tp5g09320 Tp5g09400 Tp5g10770 Tp5g12700
Tp5g14280 Tp5g22240 Tp5g22900 Tp5g23350 Tp5g23360 Tp5g23870 Tp5g24120 Tp5g30890 Tp5g32430 Tp5g32830 Tp5g33540 Tp5g33730 Tp5g33760 Tp6g02410 Tp6g02670 Tp6g05480 Tp6g08550 Tp6g14550 Tp6g14560 Tp6g18680 Tp6g19070 Tp6g26140 Tp6g27450 Tp6g28070 Tp6g28080
Tp6g29660 Tp6g30990 Tp6g31910 Tp6g34600 Tp6g34850 Tp6g35300 Tp6g39260 Tp6g40460 Tp7g00120 Tp7g01430 Tp7g13090 Tp7g17950 Tp7g20290 Tp7g24330 Tp7g25380 Tp7g25470 Tp7g26940 Tp7g29410 Tp7g31220 Tp7g34440 Tp7g35020
